N(7)-methylguanine-tRNA biosynthesis in Fusarium euwallaceae

Class: tRNA modification. Proteins placed by automatic annotation (unreviewed entries).

Member: tRNA (guanine(46)-N(7))-methyltransferase (EC 2.1.1.33). Genes: TRM8 (BHE90_009434, A0A430LK53)
  guanosine(46) in tRNA + S-adenosyl-L-methionine = N(7)-methylguanosine(46) in tRNA + S-adenosyl-L-homocysteine [RHEA:42708]
Other members. Genes: BHE90_005725 (A0A430LVQ4)
